A KEGG organism pathway
Organism: Corynebacterium deserti (Prokaryotes > Bacteria > Actinomycetota > Corynebacterium)
Projected from a reference pathway through KEGG orthologs, so not all of it need apply to this organism.

## Reactions
- Lactoyl-CoA => (S)-Lactate. Lactoyl-CoA + Acetate <=> (S)-Lactate + Acetyl-CoA (R05508, EC 2.8.3.1). Catalysed by propionate CoA-transferase: CDES_13945.
- 3-Vinylcatechol => 2-Hydroxy-6-oxoocta-2,4,7-trienoate. 3-Vinylcatechol + Oxygen <=> 2-Hydroxy-6-oxoocta-2,4,7-trienoate (R05404, EC 1.13.11.2). Catalysed by catechol 2,3-dioxygenase: CDES_09395.

The pathway described above: Styrene degradation - Corynebacterium deserti
KEGG pathway cdx00643
Class: Metabolism > Xenobiotics biodegradation and metabolism
